One subsystem of EMBL GEMs Flavobacterium terrigena DSM 17934, a genome-scale metabolic model of Flavobacterium terrigena DSM 17934: 8 reactions and 6 genes.
The model file names no subsystems; reactions are grouped by the subsystem or pathway that their identifiers have in BiGG, VMH, KEGG or MetaCyc, so a group may be only a fragment of its pathway.

reaction | equation | compartment | EC | gene rule | PMID
Sedoheptulose 1,7-bisphosphate D-glyceraldehyde-3-phosphate-lyase | Sedoheptulose 1,7-bisphosphate <-> Dihydroxyacetone phosphate + D-Erythrose 4-phosphate | cytosol | 4.1.2.13 | WP_091310105.1 | -
Transaldolase | Glyceraldehyde 3-phosphate + Sedoheptulose 7-phosphate <-> D-Erythrose 4-phosphate + D-Fructose 6-phosphate | cytosol | 2.2.1.2 | WP_091306754.1 | -
Transketolase | D-Erythrose 4-phosphate + D-Xylulose 5-phosphate <-> D-Fructose 6-phosphate + Glyceraldehyde 3-phosphate | cytosol | 2.2.1.1 | WP_091307646.1 and WP_091307653.1 | -
Transketolase | Alpha-D-Ribose 5-phosphate + D-Xylulose 5-phosphate <-> Glyceraldehyde 3-phosphate + Sedoheptulose 7-phosphate | cytosol | 2.2.1.1 | WP_091307646.1 and WP_091307653.1 | -
Glucose 6 phosphate isomerase | D-Glucose 6-phosphate <-> Beta D glucose 6 phosphate | cytosol | 5.3.1.9 | - | -
Ribose-5-phosphate isomerase | Alpha-D-Ribose 5-phosphate <-> D-Ribulose 5-phosphate | cytosol | 5.3.1.6 | WP_091311143.1 | -
Ribulose 5-phosphate 3-epimerase | D-Ribulose 5-phosphate <-> D-Xylulose 5-phosphate | cytosol | 5.1.3.1 | WP_091314537.1 | -
Sedoheptulose-bisphosphatase | H2O + Sedoheptulose 1,7-bisphosphate -> Phosphate + Sedoheptulose 7-phosphate | cytosol | 3.1.3.37 | - | -

Genes: WP_091310105.1, WP_091314537.1, WP_091311143.1, WP_091306754.1, WP_091307646.1, WP_091307653.1

Subsystem: Pentose phosphate pathway